Organism: Arabidopsis thaliana
Source: MapMan bin assignment (PLAZA 5.0)

Acids (21):
- P5CS2 (delta 1-pyrroline-5-carboxylate synthase 2)
- NAGS2 (N-acetyl-l-glutamate synthase 2)
- AT5G10920 (L-Aspartase-like family protein)
- CARB (carbamoyl phosphate synthetase B)
- GAD4 (glutamate decarboxylase 4)
- DELTA-OAT (ornithine-delta-aminotransferase)
- CARA (carbamoyl phosphate synthetase A)
- AT2G19940 (Putative N-acetyl-gamma-glutamyl-phosphate reductase)
- GAD5 (glutamate decarboxylase 5)
- GAD2 (glutamate decarboxylase 2)
- AT4G24830 (arginosuccinate synthase family)
- P5CR (pyrroline-5- carboxylate (P5C) reductase)
- OTC (ornithine carbamoyltransferase)
- GAD (glutamate decarboxylase)
- NAGS1 (N-acetyl-l-glutamate synthase 1)
- GAD3 (glutamate decarboxylase 3)
- WIN1 (HOPW1-1-interacting 1)
- AT4G17830 (Peptidase M20/M25/M40 family protein)
- P5CS1 (delta1-pyrroline-5-carboxylate synthase 1)
- NAGK (N-acetyl-l-glutamate kinase)
- AT2G37500 (arginine biosynthesis protein ArgJ family)

Histidine (13):
AT-HF, IGPD, ATP-PRT1, ATP-PRT2, IMPL2, HDH, APG10, HISN6B, AT2G42910, PRS3, HISN5B, HPA1, AT-IE

Arginine and ornithine transporter (1):
- MBAC1 (Mitochondrial substrate carrier family protein)

MapMan bin: Amino acid metabolism > biosynthesis > glutamate family
Identifier: 4.1.1
Parent bin: Amino acid metabolism > biosynthesis
Child terms with annotated genes: Amino acid metabolism > biosynthesis > glutamate family > glutamate-derived amino acids (21); Amino acid metabolism > biosynthesis > glutamate family > histidine (13); Amino acid metabolism > biosynthesis > glutamate family > arginine and ornithine transporter (1)
